Organism: Lotus japonicus
Source: MapMan bin assignment (MapMan store resource 543)

Genes assigned to this bin (1):
- lotjagi2g1v0243400

MapMan bin: Coenzyme metabolism > tetrapyrrole biosynthesis > siroheme biosynthesis > sirohydrochlorin ferrochelatase
Identifier: 7.12.3.2
Parent bin: Coenzyme metabolism > tetrapyrrole biosynthesis > siroheme biosynthesis
